L-ascorbate biosynthesis in Actinomadura verrucosospora

Class: Cofactor biosynthesis. Proteins placed by automatic annotation (unreviewed entries).

Other members. Genes: ACTIVE_2645 (A0A7D4A572)
